Bacterial chemotaxis - Nocardiopsis exhalans
KEGG pathway nex02030
Organism: Nocardiopsis exhalans (Prokaryotes > Bacteria > Actinomycetota > Nocardiopsis)
Genes are placed on KEGG's reference pathway by orthology. The organism may not use every step.
Class: Cellular Processes > Cell motility

[Interactions and regulation (reference wiring, genes placed by orthology)]
- Maltose activates NE857_10545 [malE]/NE857_10550 [malE].
- D-Ribose activates NE857_24405 [rbsB]/NE857_29845 [rbsB].

[Genes]
- NE857_34100: hypothetical protein [K03406]
- NE857_10545: extracellular solute-binding protein [K10108]
- NE857_10550: maltose ABC transporter substrate-binding protein [K10108]
- NE857_24405: substrate-binding domain-containing protein [K10439]
- NE857_29845: substrate-binding domain-containing protein [K10439]
